Organism: Miscanthus sinensis
Source: MapMan bin assignment (PLAZA 5.0)

Genes assigned to this bin (2):
- Misin14G028100
- Misin15G079400

MapMan bin: Protein modification > glycosylation > N-linked glycosylation > complex N-glycan maturation > N-acetylglucosamine transferase (GnT-I)
Identifier: 18.1.1.6.5
Parent bin: Protein modification > glycosylation > N-linked glycosylation > complex N-glycan maturation
